# Phytohormone action > ethylene > perception and signal transduction > receptor regulatory factor (RTE/RTH)

Organism: Coffea canephora
Source: MapMan bin assignment (PLAZA 5.0)

Genes assigned to this bin (2):
- Cc08_g10560
- Cc07_g10220

Identifier: 11.5.2.2
Parent bin: Phytohormone action > ethylene > perception and signal transduction
